Organism: Rattus norvegicus (translated from human by orthology)
Evidence: text mining, prediction, high-throughput screens or automatic expansion of pathway diagrams; not curated as such by hand

Text-mined or predicted regulation:
Tal1 regulates transcription of [this gene product] [PAZAR, DoRothEA confidence D; PMID 21795385]
Transcription factors without a cited paper, each regulates transcription of [this gene product]: A0A8I5ZMQ8, A6IHU9, Egr1, Esr1, Ets1, Fos, Hnf4a, Runx1, Tfap2c, Zfp263 [PAZAR, DoRothEA confidence D]; Znf24 [ReMap, DoRothEA confidence D]

Target: Zfp683
Identifier: A0A8I6A1Z3